L-aspartate degradation I

Organism: Pseudomonas fluorescens SBW25
Source: PFLU216595Cyc 22.5 (computationally predicted pathway/genome database)

Steps:
1. L-aspartate + 2-oxoglutarate <=> L-glutamate + oxaloacetate (EC 2.6.1.1; ASPAMINOTRANS-RXN)
   enzyme: aspartate aminotransferase family protein, encoded by PFLU_RS28780, PFLU_RS03325, PFLU_RS07995, PFLU_RS00915, PFLU_RS25170, PFLU_RS05590, PFLU_RS23315, PFLU_RS14955, PFLU_RS15105
   enzyme: pyridoxal phosphate-dependent aminotransferase, encoded by PFLU_RS15480, PFLU_RS21080
   enzyme: aspartate aminotransferase, encoded by PFLU_RS19680, PFLU_RS20660, PFLU_RS10980

Genes (14): PFLU_RS28780, PFLU_RS03325, PFLU_RS07995, PFLU_RS15480, PFLU_RS00915, PFLU_RS19680, PFLU_RS25170, PFLU_RS05590, PFLU_RS20660, PFLU_RS23315, PFLU_RS21080, PFLU_RS14955, PFLU_RS10980, PFLU_RS15105

Identifier: ASPARTATE-DEG1-PWY
Pathway class: L-aspartate Degradation
Linked pathways: oxaloacetate -> TCA cycle I (prokaryotic)
Evidence: computational
